A KEGG organism pathway
Organism: Bacillus safensis (Prokaryotes > Bacteria > Bacilli > Bacillus)
Projected from a reference pathway through KEGG orthologs, so not all of it need apply to this organism.

[Reaction sequence 1]
1. Sulfate <=> Adenylyl sulfate. ATP + Sulfate <=> Diphosphate + Adenylyl sulfate (R00529, EC 2.7.7.4). Catalysed by sulfate adenylyltransferase: BSL056_07585.
2. Adenylyl sulfate => 3'-Phosphoadenylyl sulfate. ATP + Adenylyl sulfate <=> ADP + 3'-Phosphoadenylyl sulfate (R00509, EC 2.7.1.25). Catalysed by adenylylsulfate kinase: BSL056_07590.
3. 3'-Phosphoadenylyl sulfate => Sulfite. Thioredoxin + 3'-Phosphoadenylyl sulfate <=> Thioredoxin disulfide + Sulfite + Adenosine 3',5'-bisphosphate (R02021, EC 1.8.4.8). Catalysed by phosphoadenosine phosphosulfate reductase: BSL056_07575.
4. Sulfite <=> Hydrogen sulfide. Hydrogen sulfide + 3 NADP+ + 3 H2O <=> Sulfite + 3 NADPH + 3 H+ (R00858, EC 1.8.1.2). Catalysed by sulfite reductase (NADPH) flavoprotein alpha-component: BSL056_10040; sulfite reductase (NADPH) hemoprotein beta-component: BSL056_10045.

[Reaction sequence 2]
1. L-Serine => O-Acetyl-L-serine. L-Serine + Acetyl-CoA <=> O-Acetyl-L-serine + CoA (R00586, EC 2.3.1.30). Catalysed by serine O-acetyltransferase: BSL056_00625, BSL056_05390.
2. O-Acetyl-L-serine + Hydrogen sulfide => L-Cysteine. O-Acetyl-L-serine + Hydrogen sulfide <=> L-Cysteine + Acetate (R00897, EC 2.5.1.47). Catalysed by cysteine synthase: BSL056_14925, BSL056_00450.

[Further reactions]
- Thiosulfate => Tetrathionate. 2 Thiosulfate + Decylubiquinone <=> Tetrathionate + Decylubiquinol (R07177, EC 1.8.5.2). Catalysed by thiosulfate dehydrogenase (quinone) large subunit: BSL056_03780.
- 3'-Phosphoadenylyl sulfate => Adenylyl sulfate. 3'-Phosphoadenylyl sulfate + H2O <=> Adenylyl sulfate + Orthophosphate (R00508, EC 3.1.3.7). Catalysed by bifunctional oligoribonuclease and PAP phosphatase NrnA: BSL056_14555.
- O-Succinyl-L-homoserine + Hydrogen sulfide => Succinate + L-Homocysteine. O-Succinyl-L-homoserine + Hydrogen sulfide <=> L-Homocysteine + Succinate (R01288, EC 2.5.1.48). Catalysed by cystathionine gamma-synthase: BSL056_05865.
- L-Homocysteine => Hydrogen sulfide. L-Homocysteine + H2O <=> Hydrogen sulfide + Ammonia + 2-Oxobutanoate (R01283, EC 4.4.1.2). Catalysed by cystathionine gamma-lyase / homocysteine desulfhydrase: BSL056_12965.
- L-Homoserine => O-Succinyl-L-homoserine. Succinyl-CoA + L-Homoserine <=> CoA + O-Succinyl-L-homoserine (R01777, EC 2.3.1.46). Catalysed by homoserine O-succinyltransferase/O-acetyltransferase: BSL056_10815.
- Alkanesulfonate => Sulfite. Alkanesulfonate + Reduced FMN + Oxygen <=> Aldehyde + FMN + Sulfite + H2O (R07210, EC 1.14.14.5). Catalysed by alkanesulfonate monooxygenase: BSL056_04465.
- Methanesulfonic acid => Sulfite. Methanesulfonic acid + Reduced FMN + Oxygen <=> FMN + Sulfite + H2O + Formaldehyde (R10206, EC 1.14.14.34, 1.14.14.5). Catalysed by alkanesulfonate monooxygenase: BSL056_04465.

[Other genes on the map]
- BSL056_06150: sulfate transporter subunit [K23163]
- BSL056_06155: sulfate ABC transporter permease subunit CysT [K02046]
- BSL056_06160: sulfate ABC transporter permease subunit CysW [K02047]
- BSL056_06165: hypothetical protein [K02045; EC 7.3.2.3]
- BSL056_04455: sulfonate ABC transporter substrate-binding protein [K15553]
- BSL056_04460: ABC transporter permease [K15554]
- BSL056_04450: sulfonate ABC transporter ATP-binding protein [K15555; EC 7.6.2.14]

This pathway is Sulfur metabolism - Bacillus safensis.
KEGG pathway bsaf00920
Class: Metabolism > Energy metabolism

[Modules complete in this genome]
- Cysteine biosynthesis, serine => cysteine (M00021)
- Assimilatory sulfate reduction, sulfate => H2S (M00176)
